TRNA-queuosine biosynthesis in Rhodococcus coprophilus

Class: tRNA modification. Proteins placed by automatic annotation (unreviewed entries).

Member: tRNA-guanosine(34) preQ1 transglycosylase (EC 2.4.2.29). Genes: tgt (NCTC10994_02382, A0A2X4U1H8)
  7-aminomethyl-7-carbaguanine + guanosine(34) in tRNA = 7-aminomethyl-7-carbaguanosine(34) in tRNA + guanine [RHEA:24104]
